Valine, leucine and isoleucine degradation - Butyricimonas faecihominis
KEGG pathway bfh00280
Organism: Butyricimonas faecihominis (Prokaryotes > Bacteria > Bacteroidota > Butyricimonas)
Derived from the reference map by orthology, which does not show that the pathway is active here.
Class: Metabolism > Amino acid metabolism

Propanoyl-CoA metabolism, propanoyl-CoA => succinyl-CoA (module M00741, partly present):
Step 1: Propanoyl-CoA => (S)-Methylmalonyl-CoA. Reaction R01859. No gene is listed for this step.
Step 2: (S)-Methylmalonyl-CoA <=> (R)-Methylmalonyl-CoA. (R)-Methylmalonyl-CoA <=> (S)-Methylmalonyl-CoA (R02765, EC 5.1.99.1). Catalysed by methylmalonyl-CoA/ethylmalonyl-CoA epimerase: mce (F1611_09085).
Step 3: (R)-Methylmalonyl-CoA <=> Succinyl-CoA (R00833, EC 5.4.99.2). Catalysed by methylmalonyl-CoA mutase: scpA (F1611_16780), mutA (F1611_16785).

Further reactions:
* L-Leucine <=> 4-Methyl-2-oxopentanoate. L-Leucine + 2-Oxoglutarate <=> 4-Methyl-2-oxopentanoate + L-Glutamate (R01090, EC 2.6.1.42). Catalysed by branched-chain amino acid aminotransferase: F1611_06820.
* Enzyme N6-(dihydrolipoyl)lysine => Enzyme N6-(lipoyl)lysine. Enzyme N6-(dihydrolipoyl)lysine + NAD+ <=> Enzyme N6-(lipoyl)lysine + NADH + H+ (R07618, EC 1.8.1.4). Catalysed by dihydrolipoyl dehydrogenase: lpdA (F1611_11905).
* (S)-2-Methylbutanoyl-CoA => 2-Methylbut-2-enoyl-CoA. (S)-2-Methylbutanoyl-CoA + Acceptor <=> 2-Methylbut-2-enoyl-CoA + Reduced acceptor (R03172, EC 1.3.8.1). Catalysed by butyryl-CoA dehydrogenase: F1611_19315.
* Acetyl-CoA <=> Acetoacetyl-CoA. 2 Acetyl-CoA <=> CoA + Acetoacetyl-CoA (R00238, EC 2.3.1.9). Catalysed by acetyl-CoA C-acetyltransferase: F1611_19320.
* 2-Methylpropanoyl-CoA => 2-Methylprop-2-enoyl-CoA. 2-Methylpropanoyl-CoA + Acceptor <=> 2-Methylprop-2-enoyl-CoA + Reduced acceptor (R02661, EC 1.3.8.1). Catalysed by butyryl-CoA dehydrogenase: F1611_19315.
* (S)-Methylmalonate semialdehyde => Methylmalonate. (S)-Methylmalonate semialdehyde + NAD+ + H2O <=> Methylmalonate + NADH + H+ (R03869, EC 1.2.1.3). Catalysed by aldehyde dehydrogenase (NAD+): F1611_08400.
* L-Valine <=> 3-Methyl-2-oxobutanoic acid. L-Valine + 2-Oxoglutarate <=> 3-Methyl-2-oxobutanoic acid + L-Glutamate (R01214, EC 2.6.1.42). Catalysed by branched-chain amino acid aminotransferase: F1611_06820.
* L-Isoleucine <=> (S)-3-Methyl-2-oxopentanoic acid. L-Isoleucine + 2-Oxoglutarate <=> (S)-3-Methyl-2-oxopentanoic acid + L-Glutamate (R02199, EC 2.6.1.42). Catalysed by branched-chain amino acid aminotransferase: F1611_06820.
